One subsystem of EMBL GEMs Bacillus anthracis str Ames, a genome-scale metabolic model of Bacillus anthracis str Ames: 5 reactions and 2 genes.
The model file names no subsystems; reactions are grouped by the subsystem or pathway that their identifiers have in BiGG, VMH, KEGG or MetaCyc, so a group may be only a fragment of its pathway.

- H+ + NADH + O2 + 4-Hydroxyphenylacetate -> H2O + NAD+ + 3-4-Dihydroxyphenylacetate in the cytosol. 4 hydroxyphenylacetate 3 monooxygenase nadh (EC 1.14.14.9), no gene assigned.
- O2 + 3-4-Dihydroxyphenylacetate -> H+ + 2-Hydroxy-5-carboxymethylmuconate-Semialdehyde in the cytosol. 3 4 dihydroxyphenylacetate 2 3 dioxygenase (EC 1.13.11.15), no gene assigned.
- H2O + NAD+ + 2-Hydroxy-5-carboxymethylmuconate-Semialdehyde -> 2 H+ + NADH + 5-Carboxymethyl-2-hydroxymuconate in the cytosol. 4 carboxy 2 hydroxymuconate 6 semialdehyde dehydrogenase (EC 1.2.1.60), encoded by NP_844887.1.
- 5-Carboxymethyl-2-hydroxymuconate -> 5-Carboxy-2-oxohept-3-enedioate in the cytosol. 5 carboxymethyl 2 hydroxymuconate delta isomerase (EC 5.3.3.10), no gene assigned.
- H+ + 5-Carboxy-2-oxohept-3-enedioate -> CO2 + 2-Hydroxyhepta-2-4-dienedioate in the cytosol. 5 carboxy 2 oxohept 3 enedioate decarboxylation, encoded by NP_843634.1.

Genes: NP_844887.1, NP_843634.1

Subsystem: 4 hydroxyphenylacetate catabolism